A KEGG organism pathway
Organism: Candidatus Wolfebacteria bacterium GW2011_GWB1_47_1 (Prokaryotes > Bacteria > Bacteria incertae sedis > Bacteria candidate phyla)
Derived from the reference map by orthology, which does not show that the pathway is active here.
Only part of this genome's gene assignments is listed here.

Reactions
- Thiamin diphosphate => Thiamin triphosphate. Thiamin diphosphate + ADP <=> Thiamin triphosphate + AMP (R11319, EC 2.7.4.3). Catalysed by adenylate kinase: UX70_C0001G0836.
- [Enzyme]-cysteine + L-Cysteine => [Enzyme]-S-sulfanylcysteine. [Enzyme]-cysteine + L-Cysteine <=> [Enzyme]-S-sulfanylcysteine + L-Alanine (R07460, EC 2.8.1.7). Catalysed by cysteine desulfurase: UX70_C0001G0373.

This pathway is Thiamine metabolism - Candidatus Wolfebacteria bacterium GW2011_GWB1_47_1.
KEGG pathway pwo00730
Class: Metabolism > Metabolism of cofactors and vitamins
